Pathway: ABC transporters - Pedobacter endophyticus
KEGG pathway pex02010
Organism: Pedobacter endophyticus (Prokaryotes > Bacteria > Bacteroidota > Pedobacter)
Derived from the reference map by orthology, which does not show that the pathway is active here.
Class: Environmental Information Processing > Membrane transport

[Interactions and regulation (reference wiring, genes placed by orthology)]
  Alkanesulfonate is linked to IZT61_22150 [ssuB] (relation type not given).
  Molybdate is linked to the complex of IZT61_08015 [modF] + IZT61_21205 [modC] + modB + modA (relation type not given).
  Lipoprotein is linked to the complex of IZT61_20600 [lolD] + IZT61_14690 [lolC_E_F]/IZT61_21890 [lolC_E_F] (relation type not given).
  Lipopolysaccharide is linked to the complex of lptB + IZT61_20515 [lptG] + IZT61_18155 [lptF] (relation type not given).
  Heme is linked to the complex of IZT61_21480 [ccmB] + ccsA (relation type not given).
  Betaine/Choline/L-Proline is linked to the complex of IZT61_05970 [opuA] + IZT61_05965 [opuC] (relation type not given).
  L-Valine/L-Leucine/L-Isoleucine is linked to IZT61_11995 [livK] (relation type not given).
  Phospholipid is linked to the complex of IZT61_08225 [mlaF] + IZT61_08220 [mlaE] + IZT61_00930 [mlaD] (relation type not given).

[Genes]
  IZT61_22150: hypothetical protein [K15555; EC 7.6.2.14]
  modA (IZT61_21195): molybdate ABC transporter substrate-binding protein [K02020]
  modB (IZT61_21200): molybdate ABC transporter permease subunit [K02018]
  IZT61_21205: ATP-binding cassette domain-containing protein [K02017; EC 7.3.2.5]
  IZT61_08015: ATP-binding cassette domain-containing protein [K05776]
  IZT61_05965: ABC transporter permease/substrate-binding protein [K05845]
  IZT61_05970: ABC transporter ATP-binding protein [K05847; EC 7.6.2.9]
  IZT61_00930: MCE family protein [K02067]
  IZT61_08220: ABC transporter permease [K02066]
  IZT61_08225: ABC transporter ATP-binding protein [K02065]
  IZT61_11995: ABC transporter substrate-binding protein [K01999]
  IZT61_15420: ATP-binding cassette domain-containing protein [K20459]
  IZT61_14690: ABC transporter permease [K09808]
  IZT61_21890: ABC transporter permease [K09808]
  IZT61_20600: ABC transporter ATP-binding protein [K09810; EC 7.6.2.-]
  ccsA (IZT61_21485): cytochrome c biogenesis protein CcsA [K02195]
  IZT61_21480: heme exporter protein CcmB [K02194]
  IZT61_18155: LptF/LptG family permease [K07091]
  IZT61_20515: LptF/LptG family permease [K11720]
  lptB (IZT61_17230): LPS export ABC transporter ATP-binding protein [K06861; EC 7.5.2.5]
  IZT61_08710: cell division protein FtsX [K09811]
  IZT61_21555: ATP-binding cassette domain-containing protein [K09812]
  IZT61_11530: ABC transporter ATP-binding protein [K11085; EC 7.5.2.6]
  IZT61_05230: ABC transporter ATP-binding protein [K18889]
  IZT61_07335: ABC transporter ATP-binding protein [K18890]
  IZT61_14000: peptidase domain-containing ABC transporter [K20344]
  IZT61_14295: cyclic peptide export ABC transporter [K06160]
